MapMan bin: Phytohormone action > signalling peptides > NCRP (non-cysteine-rich-peptide) category > CLE-TDIF-peptide activity > TDIF-precursor polypeptide
Species: Coffea canephora
Database: MapMan bin assignment (PLAZA 5.0)
Identifier: 11.10.1.9.1
Parent bin: Phytohormone action > signalling peptides > NCRP (non-cysteine-rich-peptide) category > CLE-TDIF-peptide activity

Genes assigned to this bin (1):
- Cc01_g17180
